One subsystem of EMBL GEMs Bacillus korlensis NBRC 107688, a genome-scale metabolic model of Bacillus korlensis NBRC 107688: 4 reactions and 9 genes.
The model file names no subsystems; reactions are grouped by the subsystem or pathway that their identifiers have in BiGG, VMH, KEGG or MetaCyc, so a group may be only a fragment of its pathway.

1. FMN reductase  NADPH dependent
   FMN + H+ + NADPH => NADP+ + Flavin mononucleotide reduced  (cytosol)
   Genes: WP_066059355.1

2. Menaquinol oxidase  71 protons
   2 H+ [cytosol] + 0.5 O2 [cytosol] + Menaquinol 7 [cytosol] => H2O [cytosol] + 2 H+ [extracellular space] + Menaquinone 7 [cytosol]
   Genes: WP_066057595.1 and WP_066057598.1

3. NADH dehydrogenase  Menaquinone 7  no proton
   H+ + NADH + Menaquinone 7 => NAD+ + Menaquinol 7  (cytosol)
   Genes: WP_066055493.1 or WP_066055507.1

4. Menauinol oxidase  72 protons
   4 H+ [cytosol] + 0.5 O2 [cytosol] + Menaquinol 7 [cytosol] => H2O [cytosol] + 4 H+ [extracellular space] + Menaquinone 7 [cytosol]
   Genes: WP_066048025.1 and WP_066048027.1 and WP_066048031.1 and WP_066049501.1

Genes: WP_066057595.1, WP_066057598.1, WP_066048025.1, WP_066048027.1, WP_066048031.1, WP_066049501.1, WP_066059355.1, WP_066055493.1, WP_066055507.1

Subsystem: Membrane bioenergetics